# LOC104105769 targets (part 3 of 5)

Organism: Nicotiana tomentosiformis
Source: PlantRegMap

Genes with the motif in their promoter, continued:
LOC104099663, LOC104099664, LOC104099676, LOC104099677, LOC104099678, LOC104099690, LOC104099693, LOC104099697, LOC104099698, LOC104099699, LOC104099707, LOC104099710, LOC104099712, LOC104099716, LOC104099718, LOC104099721, LOC104099725, LOC104099735, LOC104099737, LOC104099739, LOC104099744, LOC104099750, LOC104099753, LOC104099755, LOC104099763,
LOC104099764, LOC104099768, LOC104099769, LOC104099770, LOC104099781, LOC104099788, LOC104099796, LOC104099805, LOC104099806, LOC104099808, LOC104099813, LOC104099814, LOC104099816, LOC104099824, LOC104099825, LOC104099833, LOC104099836, LOC104099837, LOC104099842, LOC104099845, LOC104099848, LOC104099850, LOC104099851, LOC104099853, LOC104099860,
LOC104099864, LOC104099872, LOC104099873, LOC104099875, LOC104099885, LOC104099889, LOC104099892, LOC104099912, LOC104099915, LOC104099918, LOC104099922, LOC104099926, LOC104099932, LOC104099933, LOC104099939, LOC104099944, LOC104099952, LOC104099955, LOC104099957, LOC104099963, LOC104099964, LOC104099965, LOC104099967, LOC104099976, LOC104099981,
LOC104099990, LOC104099996, LOC104100000, LOC104100007, LOC104100009, LOC104100018, LOC104100020, LOC104100021, LOC104100023, LOC104100025, LOC104100043, LOC104100045, LOC104100052, LOC104100054, LOC104100066, LOC104100077, LOC104100082, LOC104100084, LOC104100087, LOC104100090, LOC104100094, LOC104100098, LOC104100104, LOC104100107, LOC104100109,
LOC104100113, LOC104100114, LOC104100117, LOC104100118, LOC104100125, LOC104100138, LOC104100142, LOC104100149, LOC104100152, LOC104100157, LOC104100161, LOC104100162, LOC104100165, LOC104100175, LOC104100181, LOC104100183, LOC104100185, LOC104100189, LOC104100196, LOC104100198, LOC104100208, LOC104100213, LOC104100214, LOC104100217, LOC104100236,
LOC104100237, LOC104100239, LOC104100246, LOC104100248, LOC104100251, LOC104100263, LOC104100264, LOC104100270, LOC104100275, LOC104100277, LOC104100278, LOC104100280, LOC104100283, LOC104100284, LOC104100285, LOC104100290, LOC104100302, LOC104100312, LOC104100322, LOC104100332, LOC104100336, LOC104100337, LOC104100340, LOC104100341, LOC104100342,
LOC104100348, LOC104100357, LOC104100358, LOC104100362, LOC104100364, LOC104100367, LOC104100369, LOC104100372, LOC104100374, LOC104100375, LOC104100378, LOC104100380, LOC104100385, LOC104100387, LOC104100399, LOC104100414, LOC104100425, LOC104100428, LOC104100430, LOC104100434, LOC104100438, LOC104100451, LOC104100456, LOC104100459, LOC104100460,
LOC104100463, LOC104100468, LOC104100469, LOC104100473, LOC104100483, LOC104100491, LOC104100493, LOC104100495, LOC104100515, LOC104100517, LOC104100521, LOC104100534, LOC104100547, LOC104100553, LOC104100561, LOC104100572, LOC104100574, LOC104100575, LOC104100585, LOC104100587, LOC104100588, LOC104100591, LOC104100596, LOC104100598, LOC104100605,
LOC104100609, LOC104100616, LOC104100624, LOC104100626, LOC104100628, LOC104100631, LOC104100637, LOC104100640, LOC104100643, LOC104100647, LOC104100648, LOC104100649, LOC104100650, LOC104100652, LOC104100653, LOC104100661, LOC104100664, LOC104100678, LOC104100685, LOC104100686, LOC104100689, LOC104100690, LOC104100695, LOC104100696, LOC104100700,
LOC104100712, LOC104100717, LOC104100718, LOC104100722, LOC104100726, LOC104100734, LOC104100735, LOC104100740, LOC104100742, LOC104100754, LOC104100756, LOC104100758, LOC104100759, LOC104100760, LOC104100768, LOC104100769, LOC104100772, LOC104100774, LOC104100776, LOC104100779, LOC104100780, LOC104100784, LOC104100786, LOC104100792, LOC104100793,
LOC104100794, LOC104100795, LOC104100796, LOC104100797, LOC104100801, LOC104100805, LOC104100808, LOC104100822, LOC104100825, LOC104100827, LOC104100828, LOC104100833, LOC104100843, LOC104100844, LOC104100848, LOC104100851, LOC104100854, LOC104100867, LOC104100869, LOC104100872, LOC104100873, LOC104100880, LOC104100882, LOC104100892, LOC104100894,
LOC104100900, LOC104100904, LOC104100915, LOC104100918, LOC104100921, LOC104100923, LOC104100928, LOC104100929, LOC104100932, LOC104100935, LOC104100938, LOC104100945, LOC104100947, LOC104100950, LOC104100951, LOC104100956, LOC104100960, LOC104100968, LOC104100971, LOC104100972, LOC104100973, LOC104101006, LOC104101008, LOC104101009, LOC104101021,
LOC104101034, LOC104101038, LOC104101039, LOC104101047, LOC104101050, LOC104101057, LOC104101058, LOC104101061, LOC104101065, LOC104101068, LOC104101070, LOC104101072, LOC104101081, LOC104101086, LOC104101106, LOC104101107, LOC104101111, LOC104101113, LOC104101117, LOC104101121, LOC104101122, LOC104101123, LOC104101125, LOC104101127, LOC104101130,
LOC104101131, LOC104101137, LOC104101157, LOC104101159, LOC104101172, LOC104101174, LOC104101175, LOC104101178, LOC104101187, LOC104101194, LOC104101198, LOC104101199, LOC104101200, LOC104101209, LOC104101214, LOC104101220, LOC104101225, LOC104101226, LOC104101231, LOC104101235, LOC104101237, LOC104101254, LOC104101258, LOC104101259, LOC104101266,
LOC104101270, LOC104101272, LOC104101274, LOC104101279, LOC104101286, LOC104101288, LOC104101294, LOC104101303, LOC104101307, LOC104101313, LOC104101321, LOC104101322, LOC104101323, LOC104101331, LOC104101333, LOC104101334, LOC104101336, LOC104101337, LOC104101341, LOC104101347, LOC104101353, LOC104101355, LOC104101361, LOC104101368, LOC104101369,
LOC104101378, LOC104101384, LOC104101386, LOC104101388, LOC104101389, LOC104101393, LOC104101396, LOC104101398, LOC104101400, LOC104101406, LOC104101418, LOC104101427, LOC104101430, LOC104101433, LOC104101434, LOC104101436, LOC104101454, LOC104101460, LOC104101466, LOC104101473, LOC104101477, LOC104101479, LOC104101484, LOC104101485, LOC104101494,
LOC104101500, LOC104101501, LOC104101509, LOC104101513, LOC104101515, LOC104101517, LOC104101519, LOC104101524, LOC104101538, LOC104101542, LOC104101543, LOC104101544, LOC104101546, LOC104101553, LOC104101558, LOC104101577, LOC104101579, LOC104101583, LOC104101588, LOC104101591, LOC104101597, LOC104101600, LOC104101602, LOC104101607, LOC104101610,
LOC104101611, LOC104101612, LOC104101616, LOC104101623, LOC104101627, LOC104101630, LOC104101639, LOC104101641, LOC104101643, LOC104101644, LOC104101650, LOC104101656, LOC104101663, LOC104101669, LOC104101671, LOC104101683, LOC104101685, LOC104101686, LOC104101692, LOC104101694, LOC104101705, LOC104101712, LOC104101714, LOC104101715, LOC104101723,
LOC104101724, LOC104101735, LOC104101740, LOC104101757, LOC104101759, LOC104101760, LOC104101761, LOC104101769, LOC104101771, LOC104101773, LOC104101775, LOC104101777, LOC104101780, LOC104101782, LOC104101786, LOC104101791, LOC104101792, LOC104101794, LOC104101795, LOC104101809, LOC104101814, LOC104101817, LOC104101824, LOC104101825, LOC104101834,
LOC104101838, LOC104101839, LOC104101841, LOC104101845, LOC104101850, LOC104101853, LOC104101859, LOC104101866, LOC104101872, LOC104101874, LOC104101887, LOC104101895, LOC104101898, LOC104101901, LOC104101904, LOC104101908, LOC104101912, LOC104101922, LOC104101931, LOC104101934, LOC104101935, LOC104101936, LOC104101942, LOC104101943, LOC104101951,
LOC104101959, LOC104101960, LOC104101967, LOC104101974, LOC104101985, LOC104102003, LOC104102004, LOC104102005, LOC104102010, LOC104102011, LOC104102016, LOC104102024, LOC104102026, LOC104102048, LOC104102053, LOC104102064, LOC104102067, LOC104102072, LOC104102073, LOC104102075, LOC104102078, LOC104102082, LOC104102088, LOC104102089, LOC104102092,
LOC104102096, LOC104102102, LOC104102107, LOC104102114, LOC104102117, LOC104102122, LOC104102129, LOC104102133, LOC104102136, LOC104102138, LOC104102142, LOC104102153, LOC104102170, LOC104102184, LOC104102187, LOC104102188, LOC104102194, LOC104102200, LOC104102201, LOC104102202, LOC104102203, LOC104102210, LOC104102211, LOC104102214, LOC104102215,
LOC104102216, LOC104102219, LOC104102222, LOC104102235, LOC104102238, LOC104102239, LOC104102243, LOC104102246, LOC104102247, LOC104102251, LOC104102255, LOC104102256, LOC104102266, LOC104102268, LOC104102274, LOC104102278, LOC104102285, LOC104102290, LOC104102300, LOC104102302, LOC104102303, LOC104102306, LOC104102311, LOC104102324, LOC104102335,
LOC104102337, LOC104102339, LOC104102341, LOC104102342, LOC104102345, LOC104102348, LOC104102355, LOC104102368, LOC104102375, LOC104102377, LOC104102381, LOC104102391, LOC104102400, LOC104102401, LOC104102402, LOC104102403, LOC104102409, LOC104102410, LOC104102415, LOC104102417, LOC104102420, LOC104102422, LOC104102428, LOC104102432, LOC104102437,
LOC104102438, LOC104102443, LOC104102446, LOC104102447, LOC104102449, LOC104102456, LOC104102472, LOC104102486, LOC104102487, LOC104102491, LOC104102493, LOC104102494, LOC104102495, LOC104102502, LOC104102504, LOC104102520, LOC104102523, LOC104102529, LOC104102531, LOC104102533, LOC104102544, LOC104102558, LOC104102560, LOC104102564, LOC104102566,
LOC104102568, LOC104102571, LOC104102573, LOC104102577, LOC104102579, LOC104102585, LOC104102591, LOC104102597, LOC104102613, LOC104102620, LOC104102626, LOC104102632, LOC104102633, LOC104102634, LOC104102635, LOC104102665, LOC104102666, LOC104102668, LOC104102669, LOC104102672, LOC104102678, LOC104102680, LOC104102683, LOC104102684, LOC104102688,
LOC104102694, LOC104102700, LOC104102702, LOC104102715, LOC104102716, LOC104102717, LOC104102748, LOC104102753, LOC104102766, LOC104102769, LOC104102770, LOC104102773, LOC104102778, LOC104102780, LOC104102784, LOC104102789, LOC104102790, LOC104102792, LOC104102803, LOC104102805, LOC104102809, LOC104102810, LOC104102811, LOC104102813, LOC104102816,
LOC104102819, LOC104102825, LOC104102826, LOC104102830, LOC104102835, LOC104102837, LOC104102842, LOC104102855, LOC104102857, LOC104102865, LOC104102883, LOC104102907, LOC104102909, LOC104102912, LOC104102915, LOC104102925, LOC104102926, LOC104102931, LOC104102934, LOC104102940, LOC104102941, LOC104102945, LOC104102946, LOC104102949, LOC104102956,
LOC104102969, LOC104102972, LOC104102976, LOC104102978, LOC104102979, LOC104102981, LOC104102988, LOC104102992, LOC104102994, LOC104103002, LOC104103010, LOC104103011, LOC104103022, LOC104103026, LOC104103030, LOC104103039, LOC104103041, LOC104103046, LOC104103047, LOC104103048, LOC104103051, LOC104103052, LOC104103056, LOC104103059, LOC104103066,
LOC104103067, LOC104103068, LOC104103079, LOC104103081, LOC104103082, LOC104103083, LOC104103091, LOC104103096, LOC104103101, LOC104103109, LOC104103123, LOC104103124, LOC104103125, LOC104103128, LOC104103133, LOC104103146, LOC104103152, LOC104103162, LOC104103165, LOC104103177, LOC104103185, LOC104103189, LOC104103201, LOC104103202, LOC104103205,
LOC104103206, LOC104103207, LOC104103212, LOC104103214, LOC104103215, LOC104103228, LOC104103229, LOC104103239, LOC104103244, LOC104103265, LOC104103274, LOC104103288, LOC104103301, LOC104103305, LOC104103312, LOC104103318, LOC104103323, LOC104103327, LOC104103328, LOC104103330, LOC104103331, LOC104103344, LOC104103345, LOC104103355, LOC104103369,
LOC104103374, LOC104103376, LOC104103377, LOC104103380, LOC104103393, LOC104103400, LOC104103401, LOC104103409, LOC104103411, LOC104103416, LOC104103420, LOC104103423, LOC104103434, LOC104103436, LOC104103442, LOC104103447, LOC104103455, LOC104103466, LOC104103477, LOC104103489, LOC104103492, LOC104103497, LOC104103508, LOC104103518, LOC104103522,
LOC104103534, LOC104103542, LOC104103562, LOC104103569, LOC104103573, LOC104103580, LOC104103588, LOC104103593, LOC104103594, LOC104103595, LOC104103600, LOC104103604, LOC104103627, LOC104103635, LOC104103647, LOC104103648, LOC104103650, LOC104103652, LOC104103671, LOC104103678, LOC104103679, LOC104103681, LOC104103682, LOC104103686, LOC104103689,
LOC104103694, LOC104103697, LOC104103703, LOC104103705, LOC104103706, LOC104103709, LOC104103710, LOC104103712, LOC104103714, LOC104103723, LOC104103736, LOC104103737, LOC104103743, LOC104103750, LOC104103751, LOC104103753, LOC104103757, LOC104103763, LOC104103768, LOC104103773, LOC104103777, LOC104103781, LOC104103786, LOC104103789, LOC104103802,
LOC104103807, LOC104103817, LOC104103830, LOC104103838, LOC104103842, LOC104103881, LOC104103883, LOC104103892, LOC104103900, LOC104103901, LOC104103903, LOC104103904, LOC104103907, LOC104103909, LOC104103911, LOC104103913, LOC104103914, LOC104103918, LOC104103919, LOC104103920, LOC104103923, LOC104103925, LOC104103928, LOC104103930, LOC104103938,
LOC104103941, LOC104103943, LOC104103957, LOC104103962, LOC104103964, LOC104103965, LOC104103973, LOC104103975, LOC104103976, LOC104103977, LOC104103978, LOC104103986, LOC104103988, LOC104103989, LOC104103990, LOC104104009, LOC104104014, LOC104104021, LOC104104028, LOC104104029, LOC104104035, LOC104104040, LOC104104051, LOC104104057, LOC104104059,
LOC104104060, LOC104104065, LOC104104069, LOC104104074, LOC104104076, LOC104104077, LOC104104089, LOC104104092, LOC104104093, LOC104104102, LOC104104105, LOC104104113, LOC104104121, LOC104104127, LOC104104130, LOC104104131, LOC104104135, LOC104104138, LOC104104143, LOC104104145, LOC104104151, LOC104104161, LOC104104162, LOC104104184, LOC104104188,
LOC104104189, LOC104104191, LOC104104194, LOC104104198, LOC104104200, LOC104104201, LOC104104204, LOC104104207, LOC104104221, LOC104104226, LOC104104237, LOC104104240, LOC104104241, LOC104104243, LOC104104247, LOC104104251, LOC104104254, LOC104104255, LOC104104257, LOC104104266, LOC104104267, LOC104104268, LOC104104273, LOC104104275, LOC104104276,
LOC104104277, LOC104104280, LOC104104282, LOC104104284, LOC104104287, LOC104104292, LOC104104295, LOC104104297, LOC104104298, LOC104104302, LOC104104303, LOC104104304, LOC104104310, LOC104104312, LOC104104315, LOC104104316, LOC104104318, LOC104104325, LOC104104328, LOC104104334, LOC104104335, LOC104104337, LOC104104340, LOC104104341, LOC104104357,
LOC104104364, LOC104104366, LOC104104371, LOC104104374, LOC104104376, LOC104104382, LOC104104384, LOC104104386, LOC104104397, LOC104104410, LOC104104419, LOC104104422, LOC104104426, LOC104104427, LOC104104429, LOC104104430, LOC104104444, LOC104104445, LOC104104450, LOC104104451, LOC104104454, LOC104104455, LOC104104475, LOC104104486, LOC104104487,
LOC104104488, LOC104104489, LOC104104499, LOC104104503, LOC104104506, LOC104104517, LOC104104526, LOC104104528, LOC104104545, LOC104104546, LOC104104548, LOC104104553, LOC104104556, LOC104104559, LOC104104560, LOC104104561, LOC104104563, LOC104104565, LOC104104570, LOC104104573, LOC104104574, LOC104104576, LOC104104578, LOC104104581, LOC104104589,
LOC104104594, LOC104104599, LOC104104606, LOC104104611, LOC104104612, LOC104104615, LOC104104626, LOC104104627, LOC104104633, LOC104104640, LOC104104643, LOC104104653, LOC104104654, LOC104104655, LOC104104657, LOC104104664, LOC104104666, LOC104104667, LOC104104669, LOC104104676, LOC104104681, LOC104104686, LOC104104715, LOC104104717, LOC104104718,
LOC104104734, LOC104104745, LOC104104746, LOC104104749, LOC104104752, LOC104104758, LOC104104769, LOC104104773, LOC104104781, LOC104104782, LOC104104785, LOC104104787, LOC104104788, LOC104104790, LOC104104791, LOC104104794, LOC104104796, LOC104104804, LOC104104807, LOC104104811, LOC104104824, LOC104104827, LOC104104829, LOC104104830, LOC104104833,
LOC104104839, LOC104104841, LOC104104846, LOC104104847, LOC104104850, LOC104104854, LOC104104857, LOC104104859, LOC104104870, LOC104104871, LOC104104873, LOC104104875, LOC104104882, LOC104104889, LOC104104893, LOC104104897, LOC104104899, LOC104104900, LOC104104908, LOC104104916, LOC104104919, LOC104104927, LOC104104931, LOC104104932, LOC104104933,
LOC104104937, LOC104104938, LOC104104940, LOC104104941, LOC104104952, LOC104104954, LOC104104958, LOC104104959, LOC104104966, LOC104104968, LOC104104973, LOC104104974, LOC104104977, LOC104104979, LOC104104982, LOC104104984, LOC104104992, LOC104104993, LOC104104996, LOC104104998, LOC104105000, LOC104105004, LOC104105011, LOC104105015, LOC104105026,
LOC104105034, LOC104105036, LOC104105039, LOC104105041, LOC104105044, LOC104105046, LOC104105048, LOC104105050, LOC104105058, LOC104105059, LOC104105064, LOC104105066, LOC104105076, LOC104105081, LOC104105087, LOC104105095, LOC104105101, LOC104105105, LOC104105107, LOC104105109, LOC104105124, LOC104105128, LOC104105136, LOC104105138, LOC104105139,
LOC104105154, LOC104105158, LOC104105159, LOC104105163, LOC104105168, LOC104105173, LOC104105182, LOC104105183, LOC104105186, LOC104105188, LOC104105189, LOC104105198, LOC104105200, LOC104105204, LOC104105221, LOC104105226, LOC104105227, LOC104105228, LOC104105236, LOC104105238, LOC104105240, LOC104105242, LOC104105247, LOC104105262, LOC104105279,
LOC104105280, LOC104105283, LOC104105284, LOC104105286, LOC104105299, LOC104105310, LOC104105311, LOC104105324, LOC104105326, LOC104105333, LOC104105340, LOC104105348, LOC104105355, LOC104105364, LOC104105366, LOC104105370, LOC104105374, LOC104105377, LOC104105379, LOC104105380, LOC104105392, LOC104105393, LOC104105396, LOC104105398, LOC104105406,
LOC104105407, LOC104105408, LOC104105411, LOC104105417, LOC104105421, LOC104105422, LOC104105437, LOC104105442, LOC104105453, LOC104105461, LOC104105469, LOC104105481, LOC104105484, LOC104105488, LOC104105490, LOC104105493, LOC104105495, LOC104105496, LOC104105497, LOC104105505, LOC104105508, LOC104105517, LOC104105526, LOC104105533, LOC104105538,
LOC104105539, LOC104105540, LOC104105545, LOC104105546, LOC104105547, LOC104105551, LOC104105552, LOC104105553, LOC104105556, LOC104105574, LOC104105576, LOC104105579, LOC104105590, LOC104105591, LOC104105595, LOC104105598, LOC104105599, LOC104105602, LOC104105606, LOC104105610, LOC104105616, LOC104105619, LOC104105625, LOC104105627, LOC104105632,
LOC104105635, LOC104105643, LOC104105645, LOC104105651, LOC104105673, LOC104105675, LOC104105679, LOC104105696, LOC104105702, LOC104105715, LOC104105718, LOC104105720, LOC104105732, LOC104105733, LOC104105734, LOC104105742, LOC104105744, LOC104105758, LOC104105769, LOC104105775, LOC104105776, LOC104105777, LOC104105778, LOC104105779, LOC104105783,
LOC104105791, LOC104105794, LOC104105803, LOC104105805, LOC104105806, LOC104105810, LOC104105815, LOC104105817, LOC104105821, LOC104105823, LOC104105833, LOC104105834, LOC104105835, LOC104105836, LOC104105845, LOC104105848, LOC104105852, LOC104105857, LOC104105860, LOC104105868, LOC104105879, LOC104105886, LOC104105889, LOC104105892, LOC104105898,
LOC104105899, LOC104105902, LOC104105909, LOC104105910, LOC104105915, LOC104105928, LOC104105932, LOC104105934, LOC104105937, LOC104105939, LOC104105943, LOC104105945, LOC104105946, LOC104105950, LOC104105959, LOC104105960, LOC104105962, LOC104105964, LOC104105967, LOC104105972, LOC104105973, LOC104105975, LOC104105984, LOC104105993, LOC104105996,
LOC104106004, LOC104106011, LOC104106012, LOC104106014, LOC104106015, LOC104106024, LOC104106029, LOC104106031, LOC104106036, LOC104106037, LOC104106039, LOC104106045, LOC104106055, LOC104106061, LOC104106067, LOC104106070, LOC104106073, LOC104106074, LOC104106077, LOC104106080, LOC104106103, LOC104106114, LOC104106118, LOC104106122, LOC104106125,
LOC104106126, LOC104106133, LOC104106134, LOC104106145, LOC104106148, LOC104106150, LOC104106153, LOC104106161, LOC104106181, LOC104106182, LOC104106186, LOC104106187, LOC104106191, LOC104106194, LOC104106203, LOC104106211, LOC104106216, LOC104106217, LOC104106218, LOC104106242, LOC104106243, LOC104106245, LOC104106246, LOC104106253, LOC104106265,
LOC104106267, LOC104106282, LOC104106287, LOC104106290, LOC104106292, LOC104106293, LOC104106296, LOC104106298, LOC104106301, LOC104106305, LOC104106306, LOC104106309, LOC104106317, LOC104106332, LOC104106336, LOC104106337, LOC104106340, LOC104106348, LOC104106353, LOC104106356, LOC104106360, LOC104106364, LOC104106368, LOC104106374, LOC104106375,
LOC104106378, LOC104106380, LOC104106386, LOC104106387, LOC104106388, LOC104106391, LOC104106397, LOC104106408, LOC104106413, LOC104106417, LOC104106420, LOC104106429, LOC104106433, LOC104106435, LOC104106448, LOC104106455, LOC104106458, LOC104106465, LOC104106473, LOC104106474, LOC104106482, LOC104106485, LOC104106488, LOC104106492, LOC104106496,
LOC104106499, LOC104106500, LOC104106504, LOC104106505, LOC104106506, LOC104106511, LOC104106512, LOC104106517, LOC104106520, LOC104106523, LOC104106542, LOC104106564, LOC104106565, LOC104106569, LOC104106571, LOC104106572, LOC104106576, LOC104106582, LOC104106584, LOC104106586, LOC104106588, LOC104106591, LOC104106597, LOC104106607, LOC104106608,
LOC104106611, LOC104106614, LOC104106616, LOC104106630, LOC104106633, LOC104106634, LOC104106639, LOC104106640, LOC104106643, LOC104106646, LOC104106655, LOC104106662, LOC104106664, LOC104106665, LOC104106674, LOC104106676, LOC104106686, LOC104106695, LOC104106704, LOC104106709, LOC104106710, LOC104106714, LOC104106722, LOC104106725, LOC104106726,
LOC104106727, LOC104106733, LOC104106735, LOC104106737, LOC104106740, LOC104106746, LOC104106751, LOC104106755, LOC104106756, LOC104106759, LOC104106765, LOC104106782, LOC104106783, LOC104106786, LOC104106789, LOC104106791, LOC104106800, LOC104106802, LOC104106805, LOC104106809, LOC104106814, LOC104106815, LOC104106820, LOC104106823, LOC104106825,
LOC104106836, LOC104106854, LOC104106857, LOC104106858, LOC104106865, LOC104106882, LOC104106883, LOC104106887, LOC104106900, LOC104106904, LOC104106915, LOC104106916, LOC104106921, LOC104106922, LOC104106925, LOC104106933, LOC104106936, LOC104106937, LOC104106941, LOC104106944, LOC104106945, LOC104106951, LOC104106953, LOC104106958, LOC104106964,
LOC104106966, LOC104106969, LOC104106972, LOC104106974, LOC104106976, LOC104106981, LOC104106985, LOC104106996, LOC104107001, LOC104107004, LOC104107008, LOC104107010, LOC104107017, LOC104107019, LOC104107024, LOC104107039, LOC104107048, LOC104107054, LOC104107056, LOC104107060, LOC104107063, LOC104107069, LOC104107073, LOC104107075, LOC104107076,
LOC104107077, LOC104107080, LOC104107092, LOC104107097, LOC104107099, LOC104107109, LOC104107116, LOC104107120, LOC104107121, LOC104107126, LOC104107128, LOC104107130, LOC104107139, LOC104107142, LOC104107143, LOC104107144, LOC104107151, LOC104107154, LOC104107155, LOC104107160, LOC104107182, LOC104107183, LOC104107199, LOC104107201, LOC104107207
